A KEGG organism pathway
Organism: Sphingobium fuliginis KK22 (Prokaryotes > Bacteria > Alphaproteobacteria > Sphingobium)
Projected from a reference pathway through KEGG orthologs, so not all of it need apply to this organism.

Reaction sequence 1
1) Acetyl-CoA <=> Acetyl phosphate. Acetyl-CoA + Orthophosphate <=> CoA + Acetyl phosphate (R00230, EC 2.3.1.8). Catalysed by phosphate acetyltransferase: H5V43_22940.
2) Acetyl phosphate <=> Acetate. ATP + Acetate <=> ADP + Acetyl phosphate (R00315, EC 2.7.2.1). Catalysed by acetate kinase: H5V43_22945.

Further reactions
* L-Glutamate => 2-Oxoglutarate. L-Glutamate + NAD+ + H2O <=> 2-Oxoglutarate + Ammonia + NADH + H+ (R00243, EC 1.4.1.2). Catalysed by glutamate dehydrogenase: H5V43_09890.
* Taurine => 5-L-Glutamyl-taurine. (5-L-Glutamyl)-peptide + Taurine <=> Peptide + 5-L-Glutamyl-taurine (R01687, EC 2.3.2.2). Catalysed by gamma-glutamyltranspeptidase / glutathione hydrolase: ggt (H5V43_14635), H5V43_20240, H5V43_20250.
* L-Alanine <=> Pyruvate. L-Alanine + NAD+ + H2O <=> Pyruvate + Ammonia + NADH + H+ (R00396, EC 1.4.1.1). Catalysed by alanine dehydrogenase: ald (H5V43_16040).

The pathway described above: Taurine and hypotaurine metabolism - Sphingobium fuliginis KK22
KEGG pathway sbar00430
Class: Metabolism > Metabolism of other amino acids

Modules complete in this genome
* Phosphate acetyltransferase-acetate kinase pathway, acetyl-CoA => acetate (M00579)
